A KEGG organism pathway
Organism: Culicoides brevitarsis (Eukaryotes > Animals > Insects > Diptera)
The steps and any description are KEGG's general ones. This genome's genes are matched to them by orthology.

## Reactions
Ammonia => L-Glutamine. ATP + L-Glutamate + Ammonia <=> ADP + Orthophosphate + L-Glutamine (R00253, EC 6.3.1.2). Catalysed by glutamine synthetase: Gs1 (134829577), Gs2 (134834590), 134837765.
L-Glutamate <=> Ammonia. L-Glutamate + NAD+ + H2O <=> 2-Oxoglutarate + Ammonia + NADH + H+ (R00243, EC 1.4.1.3). Catalysed by glutamate dehydrogenase (NAD(P)+): Gdh (134836097), 134837317.
L-Glutamate <=> Ammonia. L-Glutamate + NADP+ + H2O <=> 2-Oxoglutarate + Ammonia + NADPH + H+ (R00248, EC 1.4.1.3). Catalysed by glutamate dehydrogenase (NAD(P)+): Gdh, 134837317.
L-Glutamine => L-Glutamate. 2 L-Glutamate + NAD+ <=> L-Glutamine + 2-Oxoglutarate + NADH + H+ (R00093, EC 1.4.1.14). Catalysed by glutamate synthase (NADH): 134830742.
CO2 => HCO3-. HCO3- + H+ <=> CO2 + H2O (R10092, EC 4.2.1.1). Catalysed by carbonic anhydrase: CAH2 (134829946), CAH1 (134831789), 134833810, 134833905, 134834066; carbonic anhydrase: CAHbeta (134834450).

Name of this pathway: Nitrogen metabolism - Culicoides brevitarsis
KEGG pathway cbri00910
Class: Metabolism > Energy metabolism
